A KEGG organism pathway
Organism: Babesia bigemina (Eukaryotes > Protists > Alveolates > Apicomplexans)
Derived from the reference map by orthology, which does not show that the pathway is active here.
Only part of this genome's gene assignments is listed here.

Reactions:
- L-Glutamine => Carbamoyl phosphate. 2 ATP + L-Glutamine + HCO3- + H2O <=> 2 ADP + Orthophosphate + L-Glutamate + Carbamoyl phosphate (R00575, EC 6.3.5.5). Catalysed by carbamoyl-phosphate synthase / aspartate carbamoyltransferase: BBBOND_0311560.
- L-Glutamate <=> Ammonia. L-Glutamate + NAD+ + H2O <=> 2-Oxoglutarate + Ammonia + NADH + H+ (R00243, EC 1.4.1.2). Catalysed by glutamate dehydrogenase: BBBOND_0313440.
- L-Glutamate <=> Ammonia. L-Glutamate + NADP+ + H2O <=> 2-Oxoglutarate + Ammonia + NADPH + H+ (R00248, EC 1.4.1.4). Catalysed by glutamate dehydrogenase (NADP+): BBBOND_0108050.
- L-Glutamine => Ammonia. L-Glutamine + H2O <=> L-Glutamate + Ammonia (R00256, EC 6.3.5.5). Catalysed by carbamoyl-phosphate synthase / aspartate carbamoyltransferase: BBBOND_0311560.

Name of this pathway: Arginine biosynthesis - Babesia bigemina
KEGG pathway bbig00220
Class: Metabolism > Amino acid metabolism
